1,6-anhydro-N-acetylmuramate degradation in Tessaracoccus defluvii

Class: Amino-sugar metabolism. Proteins placed by automatic annotation (unreviewed entries).

Member: anhydro-N-acetylmuramic acid kinase (EC 2.7.1.170). Genes: anmK (H9L22_12575, A0A7H0H3H6)
  1,6-anhydro-N-acetyl-beta-muramate + ATP + H2O = N-acetyl-D-muramate 6-phosphate + ADP + H(+) [RHEA:24952]
